# Two-component system - Pectobacterium peruviense
KEGG pathway ppeu02020
Organism: Pectobacterium peruviense (Prokaryotes > Bacteria > Enterobacteria > Pectobacterium)
Derived from the reference map by orthology, which does not show that the pathway is active here.
Class: Environmental Information Processing > Signal transduction

Two-component signal transduction systems enable bacteria to sense, respond, and adapt to changes in their environment or in their intracellular state. Each two-component system consists of a sensor protein-histidine kinase (HK) and a response regulator (RR). In the prototypical two-component pathway, the sensor HK phosphorylates its own conserved His residue in response to a signal(s) in the environment. Subsequently, the phosphoryl group of HK is transferred onto a specific Asp residue on the RR. The activated RR can then effect changes in cellular physiology, often by regulating gene expression. Two-component pathways thus often enable cells to sense and respond to stimuli by inducing changes in transcription.

Interactions and regulation (reference wiring, genes placed by orthology):
* Orthophosphate is linked to phoR (relation type not given).
* phoR activates phoB by phosphorylation.
* phoB induces expression of DUT67_01780 [ALP].
* Nitrate/Nitrite is linked to narX and narQ (relation type not given).
* narX activates narL by phosphorylation.
* narL represses expression of frdA, DUT67_02615 [frdB], frdC and frdD.
* narL induces expression of DUT67_09705 [narG], narH, narJ, narI, fdnG, fdxH and fdnI.
* narQ activates narP and narL by phosphorylation.
* narP induces expression of fdnG, fdxH and fdnI.
* Magnesium cation is linked to phoQ (relation type not given).
* phoQ activates phoP by phosphorylation.
* phoP induces expression of DUT67_21780 [pagC].
* Polymyxin B is linked to phoQ (relation type not given).
* Potassium cation is linked to envZ (relation type not given).
* envZ activates ompR by phosphorylation.
* ompR induces expression of DUT67_12185 [ompF].
* D-Glucose 6-phosphate is linked to uhpC (relation type not given).
* L-Fucose is linked to DUT67_14480 [fusK] (relation type not given).
* DUT67_14480 [fusK] activates DUT67_14475 [fusR] by phosphorylation.
* rstB activates rstA by phosphorylation.
* cpxA activates cpxR by phosphorylation.
* cpxR induces expression of degP and mzrA.
* mzrA activates envZ.
* D-Glucose is linked to the complex of rcsC + rcsF (relation type not given).
* The complex of rcsC + rcsF activates rcsD by phosphorylation.
* rcsD activates rcsB by phosphorylation.
* csrA induces expression of barA.
* barA activates uvrY by phosphorylation.
* Fe3+ is linked to pmrB (relation type not given).
* pmrB activates pmrA by phosphorylation.
* pmrA induces expression of arnB.
* baeS activates baeR by phosphorylation.
* baeR induces expression of DUT67_06585 [mdtD] and acrD.
* baeR represses expression of DUT67_06600 [mdtA], DUT67_06595 [mdtB] and mdtC.
* L-Noradrenaline/L-Adrenaline activates qseC.
* qseC activates qseB by phosphorylation.
* qseB induces expression of DUT67_08190 [fliC] group (DUT67_08190 [fliC], DUT67_08195 [fliC], DUT67_08200 [fliC], DUT67_13680 [fliC]), DUT67_08235 [fliA], motA, flhD and flhC.
* Potassium cation activates kdpD.
* kdpD activates kdpE by phosphorylation.
* kdpE induces expression of kdpA, kdpB, kdpC and kdpF.
* Ubiquinone/Menaquinone/2-Demethylmenaquinone inhibits arcB.
* arcB activates arcA by phosphorylation.
* glnD activates glnB.
* glnB activates glnL.
* glnL activates glnG by phosphorylation.
* glnG induces expression of glnA.
* Nitrogen is linked to glnL (relation type not given).
* L-Noradrenaline/L-Adrenaline is linked to qseC (relation type not given).
* qseC indirectly activates DUT67_06175 [glrK].
* DUT67_06175 [glrK] activates the complex of glrR + rpoN by phosphorylation.
* The complex of cheA + DUT67_04320 [aer] group (DUT67_04320 [aer], DUT67_09560 [aer], DUT67_09565 [aer], DUT67_04095 [tsr], DUT67_04255 [tsr], DUT67_07995 [tsr], DUT67_11110 [tsr], DUT67_15830 [tsr], DUT67_19920 [tsr], DUT67_04115 [tar], DUT67_12365 [tar], DUT67_12370 [tar], DUT67_21535 [tar], DUT67_21590 [tar], DUT67_02970 [trg], DUT67_03300 [trg], DUT67_07955 [trg], DUT67_00030 [mcp], DUT67_00545 [mcp], DUT67_00555 [mcp], DUT67_00560 [mcp], DUT67_00565 [mcp], DUT67_01830 [mcp], DUT67_04020 [mcp], DUT67_04090 [mcp], DUT67_04140 [mcp], DUT67_08415 [mcp], DUT67_09860 [mcp], DUT67_10670 [mcp], DUT67_12120 [mcp], DUT67_12750 [mcp], DUT67_14260 [mcp], DUT67_14430 [mcp], DUT67_15550 [mcp], DUT67_16275 [mcp], DUT67_16755 [mcp], DUT67_19730 [mcp], DUT67_19745 [mcp], DUT67_21110 [mcp], DUT67_21115 [mcp]) + cheW activates cheY, DUT67_08005 [cheB] and DUT67_14105 [cheV] by phosphorylation.
* DUT67_08005 [cheB] inhibits DUT67_04320 [aer] group by demethylation.
* cheR activates DUT67_04320 [aer] group by methylation.
* Citrate is linked to DUT67_12355 [dpiB] (relation type not given).
* DUT67_12355 [dpiB] activates DUT67_12360 [dpiA] by phosphorylation.
* DUT67_12360 [dpiA] induces expression of citC, citD, citE/DUT67_01855 [citE], citF, citX and citG.
* Fumarate is linked to DUT67_00205 [dcuS] (relation type not given).
* DUT67_00205 [dcuS] activates dcuR by phosphorylation.
* dcuR induces expression of DUT67_14315 [dcuB].
* Pyruvate activates DUT67_01700 [btsS].
* DUT67_01700 [btsS] activates btsR by phosphorylation.
* btsR induces expression of DUT67_16325 [btsT].
* Pyruvate activates DUT67_11715 [pyrS].
* DUT67_11715 [pyrS] activates DUT67_11710 [pyrR] by phosphorylation.
* DUT67_11710 [pyrR] induces expression of DUT67_11705 [oxlT].
* flgM inhibits DUT67_08235 [fliA].

Genes:
* phoR (DUT67_16725): (GenBank) phosphate regulon sensor histidine kinase PhoR [K07636; EC 2.7.13.3]
* phoB (DUT67_16730): (GenBank) phosphate response regulator transcription factor PhoB [K07657]
* DUT67_01780: alkaline phosphatase [K01077; EC 3.1.3.1]
* DUT67_16720: phosphate ABC transporter substrate-binding protein [K02040]
* pstS (DUT67_22090): (GenBank) phosphate ABC transporter substrate-binding protein PstS [K02040]
* phoQ (DUT67_11780): (GenBank) two-component system sensor histidine kinase PhoQ [K07637; EC 2.7.13.3]
* phoP (DUT67_11775): (GenBank) two-component system response regulator PhoP [K07660]
* DUT67_21780: Ail/Lom family outer membrane beta-barrel protein [K07804]
* envZ (DUT67_01905): (GenBank) two-component system sensor histidine kinase EnvZ [K07638; EC 2.7.13.3]
* ompR (DUT67_01900): (GenBank) two-component system response regulator OmpR [K07659]
* DUT67_12185: porin [K09476]
* cpxA (DUT67_00675): (GenBank) envelope stress sensor histidine kinase CpxA [K07640; EC 2.7.13.3]
* cpxR (DUT67_00680): (GenBank) envelope stress response regulator transcription factor CpxR [K07662]
* mzrA (DUT67_19175): (GenBank) EnvZ/OmpR regulon moderator MzrA [K25864]
* rstB (DUT67_09615): (GenBank) two-component system sensor histidine kinase RstB [K07639; EC 2.7.13.3]
* rstA (DUT67_09620): (GenBank) two-component system response regulator RstA [K07661]
* degP (DUT67_05920): (GenBank) serine endoprotease DegP [K04771; EC 3.4.21.107]
* baeS (DUT67_06580): (GenBank) two-component system sensor histidine kinase BaeS [K07642; EC 2.7.13.3]
* baeR (DUT67_06575): (GenBank) two-component system response regulator BaeR [K07664]
* DUT67_06600: MdtA/MuxA family multidrug efflux RND transporter periplasmic adaptor subunit [K07799]
* DUT67_06595: MdtB/MuxB family multidrug efflux RND transporter permease subunit [K07788]
* mdtC (DUT67_06590): (GenBank) multidrug efflux RND transporter permease subunit MdtC [K07789]
* DUT67_06585: MFS transporter [K18326]
* acrD (DUT67_01775): (GenBank) multidrug efflux RND transporter permease AcrD [K18324]
* pmrB (DUT67_02215): (GenBank) two-component system sensor histidine kinase PmrB [K07643; EC 2.7.13.3]
* pmrA (DUT67_02220): (GenBank) two-component system response regulator PmrA [K07771]
* arnB (DUT67_06795): (GenBank) UDP-4-amino-4-deoxy-L-arabinose aminotransferase [K07806; EC 2.6.1.87]
* DUT67_15255: TolC family protein [K07796]
* DUT67_15250: copper-binding protein [K07810]
* DUT67_15260: efflux RND transporter periplasmic adaptor subunit [K07798]
* DUT67_15265: efflux RND transporter permease subunit [K07787]
* qseC (DUT67_21980): (GenBank) quorum sensing histidine kinase QseC [K07645; EC 2.7.13.3]
* qseB (DUT67_21975): (GenBank) quorum sensing response regulator transcription factor QseB [K07666]
* flhD (DUT67_07965): (GenBank) flagellar transcriptional regulator FlhD [K02403]
* flhC (DUT67_07970): (GenBank) flagellar transcriptional regulator FlhC [K02402]
* DUT67_08190: flagellin [K02406]
* DUT67_08195: flagellin [K02406]
* DUT67_08200: flagellin [K02406]
* DUT67_13680: flagellin [K02406]
* DUT67_08235: RNA polymerase sigma factor FliA [K02405]
* motA (DUT67_07975): (GenBank) flagellar motor stator protein MotA [K02556]
* kdpD (DUT67_15515): (GenBank) two-component system sensor histidine kinase KdpD [K07646; EC 2.7.13.3]
* kdpE (DUT67_15520): (GenBank) two-component system response regulator KdpE [K07667]
* kdpA (DUT67_15500): (GenBank) potassium-transporting ATPase subunit KdpA [K01546]
* kdpB (DUT67_15505): (GenBank) potassium-transporting ATPase subunit KdpB [K01547; EC 7.2.2.6]
* kdpC (DUT67_15510): (GenBank) potassium-transporting ATPase subunit KdpC [K01548]
* kdpF (DUT67_15495): (GenBank) K(+)-transporting ATPase subunit F [K01545]
* arcB (DUT67_20365): (GenBank) aerobic respiration two-component sensor histidine kinase ArcB [K07648; EC 2.7.13.3]
* arcA (DUT67_03010): (GenBank) two-component system response regulator ArcA [K07773]
* dnaA (DUT67_00005): (GenBank) chromosomal replication initiator protein DnaA [K02313]
* DUT67_06895: AMP-binding protein [K03367; EC 6.1.1.13]
* DUT67_06890: MBOAT family O-acyltransferase [K03739]
* DUT67_06900: acyl carrier protein [K14188; EC 6.1.1.13]
* DUT67_06880: D-alanyl-lipoteichoic acid biosynthesis protein DltD [K03740]
* DUT67_03590: TonB-dependent siderophore receptor [K19611]
* DUT67_14100: TonB-dependent siderophore receptor [K19611]
* DUT67_12355: sensor histidine kinase [K07700; EC 2.7.13.3]
* DUT67_12360: response regulator [K07702]
* citC (DUT67_12340): (GenBank) [citrate (pro-3S)-lyase] ligase [K01910; EC 6.2.1.22]
* citD (DUT67_12335): (GenBank) citrate lyase acyl carrier protein [K01646]
* DUT67_01855: CoA ester lyase [K01644; EC 4.1.3.34]
* citE (DUT67_12330): (GenBank) citrate (pro-3S)-lyase subunit beta [K01644; EC 4.1.3.34]
* citF (DUT67_12325): (GenBank) citrate lyase subunit alpha [K01643; EC 2.8.3.10]
* citX (DUT67_12320): (GenBank) citrate lyase holo-[acyl-carrier protein] synthase [K05964; EC 2.7.7.61]
* citG (DUT67_12315): (GenBank) triphosphoribosyl-dephospho-CoA synthase CitG [K05966; EC 2.4.2.52]
* DUT67_00205: sensor histidine kinase [K07701; EC 2.7.13.3]
* dcuR (DUT67_00210): (GenBank) two-component system response regulator DcuR [K07703]
* DUT67_14315: anaerobic C4-dicarboxylate transporter [K07792]
* DUT67_13475: NAD-dependent malic enzyme [K00027; EC 1.1.1.38]
* DUT67_00230: 2-hydroxycarboxylate transporter family protein [K11616]
* DUT67_01700: sensor histidine kinase [K27882; EC 2.7.13.3]
* btsR (DUT67_05630): (GenBank) two-component system response regulator BtsR [K27883]
* DUT67_16325: carbon starvation CstA family protein [K23676]
* DUT67_11715: sensor histidine kinase [K27884; EC 2.7.13.3]
* DUT67_11710: LytTR family DNA-binding domain-containing protein [K27885]
* DUT67_11705: OFA family MFS transporter [K08177]
* narX (DUT67_09690): (GenBank) nitrate/nitrite two-component system sensor histidine kinase NarX [K07673; EC 2.7.13.3]
* narL (DUT67_09685): (GenBank) two-component system response regulator NarL [K07684]
* narQ (DUT67_09020): (GenBank) nitrate/nitrite two-component system sensor histidine kinase NarQ [K07674; EC 2.7.13.3]
* narP (DUT67_09025): (GenBank) nitrate/nitrite response regulator protein NarP [K07685]
* DUT67_09705: nitrate reductase subunit alpha [K00370; EC 1.7.5.1, 1.7.99.-]
* narH (DUT67_09710): (GenBank) nitrate reductase subunit beta [K00371; EC 1.7.5.1, 1.7.99.-]
* narI (DUT67_09720): (GenBank) respiratory nitrate reductase subunit gamma [K00374; EC 1.7.5.1, 1.7.99.-]
* narJ (DUT67_09715): (GenBank) nitrate reductase molybdenum cofactor assembly chaperone [K00373]
* fdnG (DUT67_15135): (GenBank) formate dehydrogenase-N subunit alpha [K08348; EC 1.17.5.3]
* fdxH (DUT67_15140): (GenBank) formate dehydrogenase subunit beta [K08349]
* fdnI (DUT67_15145): (GenBank) formate dehydrogenase-N subunit gamma [K08350]
* frdA (DUT67_02620): (GenBank) fumarate reductase (quinol) flavoprotein subunit [K00244; EC 1.3.5.1]
* DUT67_02615: succinate dehydrogenase/fumarate reductase iron-sulfur subunit [K00245; EC 1.3.5.1]
* frdC (DUT67_02610): (GenBank) fumarate reductase subunit FrdC [K00246]
* frdD (DUT67_02605): (GenBank) fumarate reductase subunit FrdD [K00247]
* uhpC (DUT67_14485): (GenBank) MFS transporter family glucose-6-phosphate receptor UhpC [K07783]
* DUT67_14480: MASE1 domain-containing protein [K20263; EC 2.7.13.3]
* DUT67_14475: response regulator transcription factor [K20264]
* rcsF (DUT67_04585): (GenBank) Rcs stress response system protein RcsF [K06080]
* rcsC (DUT67_16245): (GenBank) two-component system sensor histidine kinase RcsC [K07677; EC 2.7.13.3]
* rcsD (DUT67_16235): (GenBank) phosphotransferase RcsD [K07676; EC 2.7.13.3]
* rcsB (DUT67_16240): (GenBank) response regulator transcription factor RcsB [K07687]
* barA (DUT67_04360): (GenBank) two-component sensor histidine kinase BarA [K07678; EC 2.7.13.3]
* uvrY (DUT67_13785): (GenBank) UvrY/SirA/GacA family response regulator transcription factor [K07689]
* csrA (DUT67_05285): (GenBank) carbon storage regulator CsrA [K03563]
* DUT67_07140: spore coat U domain-containing protein [K27078]
* DUT67_07155: spore coat U domain-containing protein [K27078]
* DUT67_07160: spore coat U domain-containing protein [K27078]
* DUT67_07150: molecular chaperone [K07346]
* DUT67_07145: fimbria/pilus outer membrane usher protein [K07347]
* DUT67_18430: Flp family type IVb pilin [K02651]
* cpaB (DUT67_18420): (GenBank) Flp pilus assembly protein CpaB [K02279]
* DUT67_18415: type II and III secretion system protein family protein [K02280]
* DUT67_18405: hypothetical protein [K02282]
* DUT67_18400: CpaF family protein [K02283; EC 7.4.2.8]
* DUT67_18395: type II secretion system F family protein [K12510]
* DUT67_18390: type II secretion system F family protein [K12511]
* glnD (DUT67_17070): (GenBank) bifunctional uridylyltransferase/uridylyl-removing protein GlnD [K00990; EC 2.7.7.59]
* glnB (DUT67_06190): (GenBank) nitrogen regulatory protein P-II [K04751]
* glnL (DUT67_21860): (GenBank) nitrogen regulation protein NR(II) [K07708; EC 2.7.13.3]
* glnG (DUT67_21865): (GenBank) nitrogen regulation protein NR(I) [K07712]
* glnA (DUT67_21855): (GenBank) glutamate--ammonia ligase [K01915; EC 6.3.1.2]
* nifA (DUT67_07870): (GenBank) nif-specific transcriptional activator NifA [K02584]
* atoD (DUT67_15815): (GenBank) acetate CoA-transferase subunit alpha [K01034; EC 2.8.3.8, 2.8.3.9]
* DUT67_15820: 3-oxoacid CoA-transferase subunit B [K01035; EC 2.8.3.8, 2.8.3.9]
* DUT67_15825: acetyl-CoA C-acetyltransferase [K00626; EC 2.3.1.9]
* DUT67_00420: dicarboxylate/amino acid:cation symporter [K11103]
* rpoN (DUT67_20495): (GenBank) RNA polymerase factor sigma-54 [K03092]
* DUT67_06175: HAMP domain-containing sensor histidine kinase [K07711; EC 2.7.13.3]
* glrR (DUT67_06185): (GenBank) two-component system response regulator GlrR [K07715]
* hybO (DUT67_16125): (GenBank) hydrogenase 2 small subunit [K06282; EC 1.12.99.6]
* hybC (DUT67_16110): (GenBank) hydrogenase 2 large subunit [K06281; EC 1.12.99.6]
* cheR (DUT67_08000): (GenBank) protein-glutamate O-methyltransferase CheR [K00575; EC 2.1.1.80]
* DUT67_00030: methyl-accepting chemotaxis protein [K03406]
* DUT67_00545: methyl-accepting chemotaxis protein [K03406]
* DUT67_00555: methyl-accepting chemotaxis protein [K03406]
* DUT67_00560: methyl-accepting chemotaxis protein [K03406]
* DUT67_00565: methyl-accepting chemotaxis protein [K03406]
* DUT67_01830: methyl-accepting chemotaxis protein [K03406]
* DUT67_04020: methyl-accepting chemotaxis protein [K03406]
* DUT67_04090: diguanylate cyclase [K03406]
* DUT67_04140: Cache 3/Cache 2 fusion domain-containing protein [K03406]
* DUT67_08415: methyl-accepting chemotaxis protein [K03406]
* DUT67_09860: methyl-accepting chemotaxis protein [K03406]
* DUT67_10670: methyl-accepting chemotaxis protein [K03406]
* DUT67_12120: methyl-accepting chemotaxis protein [K03406]
* DUT67_12750: methyl-accepting chemotaxis protein [K03406]
* DUT67_14260: methyl-accepting chemotaxis protein [K03406]
* DUT67_14430: methyl-accepting chemotaxis protein [K03406]
* DUT67_15550: methyl-accepting chemotaxis protein [K03406]
* DUT67_16275: methyl-accepting chemotaxis protein [K03406]
* DUT67_16755: methyl-accepting chemotaxis protein [K03406]
* DUT67_19730: methyl-accepting chemotaxis protein [K03406]
* DUT67_19745: nitrate- and nitrite sensing domain-containing protein [K03406]
* DUT67_21110: methyl-accepting chemotaxis protein [K03406]
* DUT67_21115: methyl-accepting chemotaxis protein [K03406]
* DUT67_04095: methyl-accepting chemotaxis protein [K05874]
* DUT67_04255: methyl-accepting chemotaxis protein [K05874]
* DUT67_07995: methyl-accepting chemotaxis protein [K05874]
* DUT67_11110: Tar ligand binding domain-containing protein [K05874]
* DUT67_15830: methyl-accepting chemotaxis protein [K05874]
* DUT67_19920: methyl-accepting chemotaxis protein [K05874]
* DUT67_04115: methyl-accepting chemotaxis protein [K05875]
* DUT67_12365: methyl-accepting chemotaxis protein [K05875]
* DUT67_12370: methyl-accepting chemotaxis protein [K05875]
* DUT67_21535: methyl-accepting chemotaxis protein [K05875]
* DUT67_21590: methyl-accepting chemotaxis protein [K05875]
* DUT67_02970: methyl-accepting chemotaxis protein [K05876]
* DUT67_03300: methyl-accepting chemotaxis protein [K05876]
* DUT67_07955: methyl-accepting chemotaxis protein [K05876]
* DUT67_04320: methyl-accepting chemotaxis protein [K03776]
* DUT67_09560: methyl-accepting chemotaxis protein [K03776]
* DUT67_09565: methyl-accepting chemotaxis protein [K03776]
* cheW (DUT67_07990): (GenBank) chemotaxis protein CheW [K03408]
* cheA (DUT67_07985): (GenBank) chemotaxis protein CheA [K03407; EC 2.7.13.3]
* cheY (DUT67_08010): (GenBank) chemotaxis response regulator CheY [K03413]
* DUT67_08005: chemotaxis response regulator protein-glutamate methylesterase [K03412; EC 3.1.1.61, 3.5.1.44]
* DUT67_14105: chemotaxis protein [K03415]
* DUT67_20095: TRAP transporter substrate-binding protein [K11688]
* DUT67_20100: TRAP transporter small permease [K11689]
* DUT67_20105: TRAP transporter large permease [K11690]
* DUT67_15675: amino acid ABC transporter ATP-binding protein [K10004; EC 7.4.2.1]
* gltK (DUT67_15670): (GenBank) glutamate/aspartate ABC transporter permease GltK [K10002]
* DUT67_15665: amino acid ABC transporter permease [K10003]
* DUT67_15660: amino acid ABC transporter substrate-binding protein [K10001]
* crp (DUT67_02125): (GenBank) cAMP-activated global transcriptional regulator CRP [K10914]
* cydA (DUT67_07525): (GenBank) cytochrome ubiquinol oxidase subunit I [K00425; EC 7.1.1.7]
* cydA (DUT67_15375): (GenBank) cytochrome ubiquinol oxidase subunit I [K00425; EC 7.1.1.7]
* cydB (DUT67_07520): (GenBank) cytochrome d ubiquinol oxidase subunit II [K00426; EC 7.1.1.7]
* cydB (DUT67_15370): (GenBank) cytochrome d ubiquinol oxidase subunit II [K00426; EC 7.1.1.7]
* cydX (DUT67_07515): (GenBank) cytochrome bd-I oxidase subunit CydX [K00424; EC 7.1.1.7]
* cydX (DUT67_15365): (GenBank) cytochrome bd-I oxidase subunit CydX [K00424; EC 7.1.1.7]
* DUT67_02765: TolC family protein [K12340]
* DUT67_19825: TolC family protein [K12340]
* tolC (DUT67_20290): (GenBank) outer membrane channel protein TolC [K12340]
* DUT67_15090: polysaccharide export protein [K01991]
* DUT67_15085: protein tyrosine phosphatase [K25307; EC 3.1.3.48]
* wzc (DUT67_15080): (GenBank) tyrosine-protein kinase Wzc [K16692; EC 2.7.10.3]
* wecB (DUT67_01365): (GenBank) UDP-N-acetylglucosamine 2-epimerase (non-hydrolyzing) [K01791; EC 5.1.3.14]
* wecC (DUT67_01370): (GenBank) UDP-N-acetyl-D-mannosamine dehydrogenase [K02472; EC 1.1.1.336]
* pemA (DUT67_06195): (GenBank) pectinesterase PemA [K01051; EC 3.1.1.11]
* pemB (DUT67_21460): (GenBank) pectinesterase PemB [K01051; EC 3.1.1.11]
* DUT67_09425: cellulase family glycosylhydrolase [K01179; EC 3.2.1.4]
* DUT67_15865: sigma-70 family RNA polymerase sigma factor [K23514]
* fecI (DUT67_16880): (GenBank) ferric citrate uptake sigma factor FecI [K23514]
* DUT67_18310: sigma-70 family RNA polymerase sigma factor [K23514]
* DUT67_18725: sigma-70 family RNA polymerase sigma factor [K23514]
* DUT67_21720: sigma-70 family RNA polymerase sigma factor [K23514]
* DUT67_14285: FecR domain-containing protein [K07165]
* DUT67_15870: FecR family protein [K07165]
* fecR (DUT67_16885): (GenBank) ferric citrate uptake sigma factor regulator FecR [K07165]
* DUT67_18305: FecR domain-containing protein [K07165]
* DUT67_18730: FecR domain-containing protein [K07165]
* DUT67_21715: FecR domain-containing protein [K07165]
* flgM (DUT67_08040): (GenBank) flagellar biosynthesis anti-sigma factor FlgM [K02398]
